Pathway: Carbon fixation pathways in prokaryotes - Thiobacillus sedimenti
KEGG pathway tsw00720
Organism: Thiobacillus sedimenti (Prokaryotes > Bacteria > Betaproteobacteria > Thiobacillus)
Projected from a reference pathway through KEGG orthologs, so not all of it need apply to this organism.
Only part of this genome's gene assignments is listed here.
Class: Metabolism > Energy metabolism

[Reactions]
- Acetyl-CoA => Malonyl-CoA. ATP + Acetyl-CoA + HCO3- <=> ADP + Orthophosphate + Malonyl-CoA (R00742, EC 6.4.1.2). Catalysed by acetyl-CoA carboxylase, biotin carboxylase subunit: accC (VA613_01085); acetyl-CoA carboxylase carboxyl transferase subunit beta: accD (VA613_10530); acetyl-CoA carboxylase biotin carboxyl carrier protein: accB (VA613_01090).
- Succinate <=> Fumarate. Quinone + Succinate <=> Hydroquinone + Fumarate (R02164, EC 1.3.5.1). Catalysed by succinate dehydrogenase flavoprotein subunit: sdhA (VA613_07440); succinate dehydrogenase iron-sulfur subunit: VA613_07435; succinate dehydrogenase cytochrome b subunit: sdhC (VA613_07455); succinate dehydrogenase membrane anchor subunit: sdhD (VA613_07450).
- Acetyl-CoA => Pyruvate. 2 Reduced ferredoxin + Acetyl-CoA + CO2 + 2 H+ <=> 2 Oxidized ferredoxin + Pyruvate + CoA (R01196, EC 1.2.7.1). Catalysed by pyruvate-ferredoxin/flavodoxin oxidoreductase: nifJ (VA613_13180).
- Acetyl-CoA => Pyruvate. Pyruvate + CoA + Oxidized flavodoxin <=> Acetyl-CoA + CO2 + Reduced flavodoxin (R10866, EC 1.2.8.1). Catalysed by pyruvate-ferredoxin/flavodoxin oxidoreductase: nifJ.
- Phosphoenolpyruvate => Oxaloacetate. Orthophosphate + Oxaloacetate <=> H2O + Phosphoenolpyruvate + CO2 (R00345, EC 4.1.1.31). Catalysed by phosphoenolpyruvate carboxylase: ppc (VA613_03505).
- Pyruvate => Oxaloacetate. ATP + Pyruvate + HCO3- <=> ADP + Orthophosphate + Oxaloacetate (R00344, EC 6.4.1.1). Catalysed by pyruvate carboxylase subunit B: oadA (VA613_05470).
- Succinate => Succinyl-CoA. ATP + Succinate + CoA <=> ADP + Orthophosphate + Succinyl-CoA (R00405, EC 6.2.1.5). Catalysed by succinyl-CoA synthetase alpha subunit: sucD (VA613_04220); succinyl-CoA synthetase beta subunit: sucC (VA613_04215).
- 2-Oxoglutarate => Isocitrate. Isocitrate + NADP+ <=> 2-Oxoglutarate + CO2 + NADPH + H+ (R00267, EC 1.1.1.42). Catalysed by isocitrate dehydrogenase: icd (VA613_04385).
- 10-Formyltetrahydrofolate => 5,10-Methenyltetrahydrofolate. 5,10-Methenyltetrahydrofolate + H2O <=> 10-Formyltetrahydrofolate + H+ (R01655, EC 3.5.4.9). Catalysed by methylenetetrahydrofolate dehydrogenase (NADP+) / methenyltetrahydrofolate cyclohydrolase: folD (VA613_03770).
- 5,10-Methenyltetrahydrofolate => 5,10-Methylenetetrahydrofolate. 5,10-Methylenetetrahydrofolate + NADP+ <=> 5,10-Methenyltetrahydrofolate + NADPH (R01220, EC 1.5.1.5). Catalysed by methylenetetrahydrofolate dehydrogenase (NADP+) / methenyltetrahydrofolate cyclohydrolase: folD.
- 5,10-Methylenetetrahydrofolate => 5-Methyltetrahydrofolate. 5-Methyltetrahydrofolate + NAD+ <=> 5,10-Methylenetetrahydrofolate + NADH + H+ (R07168, EC 1.5.1.54). Catalysed by methylenetetrahydrofolate reductase (NADH): metF (VA613_13425).
- Acetate => Acetyl-CoA. ATP + Acetate + CoA <=> AMP + Diphosphate + Acetyl-CoA (R00235, EC 6.2.1.1). Catalysed by acetyl-CoA synthetase: acs (VA613_02865).
